Organism: Eragrostis curvula
Source: MapMan bin assignment (PLAZA 5.0)

Genes assigned to this bin (1):
- EJB05_48986

MapMan bin: DNA damage response > nucleotide excision repair (NER) > global genome nucleotide excision repair (GG-NER) > DNA repair protein (XPC)
Identifier: 14.6.1.2
Parent bin: DNA damage response > nucleotide excision repair (NER) > global genome nucleotide excision repair (GG-NER)
